Prephenate biosynthesis in Faucicola osloensis

Class: Metabolic intermediate biosynthesis. Proteins placed by automatic annotation (unreviewed entries).

Sub-pathway: prephenate from chorismate
Step 1 of 1: chorismate mutase (EC 5.4.99.5); prephenate dehydratase (EC 4.2.1.51). Genes: pheA (NCTC10465_01219, A0A378Q9V5)
  chorismate = prephenate [RHEA:13897]
  prephenate + H(+) = 3-phenylpyruvate + CO2 + H2O [RHEA:21648]
